L-phenylalanine degradation in Pseudomonas laurylsulfativorans

Class: Amino-acid degradation. Proteins placed by automatic annotation (unreviewed entries).

Sub-pathway: acetoacetate and fumarate from L-phenylalanine
Step 1 of 6: phenylalanine 4-monooxygenase (EC 1.14.16.1). Genes: B0D71_10225 (A0A2S3VPE9)
  (6R)-L-erythro-5,6,7,8-tetrahydrobiopterin + L-phenylalanine + O2 = (4aS,6R)-4a-hydroxy-L-erythro-5,6,7,8-tetrahydrobiopterin + L-tyrosine [RHEA:20273]
Step 4 of 6: homogentisate 1,2-dioxygenase (EC 1.13.11.5). Genes: hmgA (B0D71_07225, A0A2S3VRY1)
  homogentisate + O2 = 4-maleylacetoacetate + H(+) [RHEA:15449]

Not placed at a step:
Other members. Genes: B0D71_07230 (A0A2S3VSR2)
